Protoporphyrin-IX biosynthesis in Gordonia aichiensis NBRC 108223

Class: Porphyrin-containing compound metabolism. Proteins placed by automatic annotation (unreviewed entries).

Sub-pathway: 5-aminolevulinate from L-glutamyl-tRNA(Glu)
Step 1 of 2: glutamyl-tRNA reductase (EC 1.2.1.70). Genes: hemA (GOACH_02_00580, L7KGD9)
  (S)-4-amino-5-oxopentanoate + tRNA(Glu) + NADP(+) = L-glutamyl-tRNA(Glu) + NADPH + H(+) [RHEA:12344]
Step 2 of 2: glutamate-1-semialdehyde 2,1-aminomutase (EC 5.4.3.8). Genes: hemL (GOACH_03_00180, L7KH42)
  (S)-4-amino-5-oxopentanoate = 5-aminolevulinate [RHEA:14265]

Sub-pathway: coproporphyrinogen-III from 5-aminolevulinate
Step 1 of 4: porphobilinogen synthase (EC 4.2.1.24). Genes: hemB (GOACH_02_00610, L7KDQ2)
  2 5-aminolevulinate = porphobilinogen + 2 H2O + H(+) [RHEA:24064]
Step 4 of 4: uroporphyrinogen decarboxylase (EC 4.1.1.37). Genes: hemE (GOACH_05_01050, L7KJU5)
  uroporphyrinogen III + 4 H(+) = coproporphyrinogen III + 4 CO2 [RHEA:19865]
